Pathway: Degradation of flavonoids - Gloeocapsa sp. PCC 7428
KEGG pathway glp00946
Organism: Gloeocapsa sp. PCC 7428 (Prokaryotes > Bacteria > Cyanobacteriota > Gloeocapsa)
Derived from the reference map by orthology, which does not show that the pathway is active here.
Class: Metabolism > Biosynthesis of other secondary metabolites

Flavonoids are polyphenolic compounds with the C6-C3-C6 skeleton structure. Natural flavonoids, including their O-glycoside and C-glycoside forms, are synthesized as plant secondary metabolites and thus ubiquitously found in foods of plant origin. Because of the potential health benefits of dietary flavonoids, there has been much interest in characterizing the involvement of gut microbiome and identifying key metabolites and their interactions. For example, equol metabolized from soy products is known to have estrogenic activity.

Reactions:
- Daidzin => Daidzein. Daidzin + H2O <=> Daidzein + beta-D-Glucose (R13051, EC 3.2.1.21). Catalysed by beta-glucosidase: Glo7428_0733; beta-glucosidase: Glo7428_0529, Glo7428_4617.
- Genistin => Genistein. Genistin + H2O <=> Genistein + beta-D-Glucose (R13052, EC 3.2.1.21). Catalysed by beta-glucosidase: Glo7428_0733; beta-glucosidase: Glo7428_0529, Glo7428_4617.
- Isoquercitrin => Quercetin. Isoquercitrin + H2O <=> Quercetin + beta-D-Glucose (R13065, EC 3.2.1.21). Catalysed by beta-glucosidase: Glo7428_0733; beta-glucosidase: Glo7428_0529, Glo7428_4617.
- Naringenin 7-O-beta-D-glucoside => Naringenin. Naringenin 7-O-beta-D-glucoside + H2O <=> Naringenin + beta-D-Glucose (R13081, EC 3.2.1.21). Catalysed by beta-glucosidase: Glo7428_0733; beta-glucosidase: Glo7428_0529, Glo7428_4617.
